# Protein translocation > endoplasmic reticulum > co-translational insertion system > SRP (signal recognition particle) complex > component SRP19

Organism: Sequoiadendron giganteum
Source: MapMan bin assignment (PLAZA 5.0)

Genes assigned to this bin (1):
- SEGI_18361

Identifier: 23.3.1.1.1
Parent bin: Protein translocation > endoplasmic reticulum > co-translational insertion system > SRP (signal recognition particle) complex
